Clusters of the STRING functional association network
Organism: Nelumbo nucifera

Cysteine oxygenase/2-aminoethanethiol dioxygenase, and Regulation of root meristem growth: LOC104589809, LOC104594307, LOC104604136, LOC104609783, LOC104611573
FKBP-type peptidyl-prolyl cis-trans isomerase: LOC104587427, LOC104592205, LOC104590688, LOC104595094, LOC104596815, LOC104594304, LOC104597153, LOC104599774, LOC104608595, LOC104605259, LOC104611203, LOC104612562, LOC104610470
Mixed, incl. Pollen receptor-like kinase 1-6/SFR4-like, and PRONE domain: LOC104586636, LOC104586756, LOC104587911, LOC104592601, LOC104589235, LOC104591118, LOC104595432, LOC104596990, LOC104597304, LOC104597296, LOC104601646, LOC104602535, LOC104602147, LOC104603452, LOC104606954, LOC104611896, LOC104594006
Mixed, incl. Pollen receptor-like kinase 1-6/SFR4-like, and PRONE domain: LOC104586636, LOC104586756, LOC104592601, LOC104589235, LOC104595432, LOC104596990, LOC104601646, LOC104602535, LOC104603452, LOC104611896, LOC104594006
Pollen receptor-like kinase 1-6/SFR4-like, and Transmembrane receptor protein tyrosine kinase activity: LOC104586636, LOC104586756, LOC104596990, LOC104602535, LOC104603452, LOC104611896
PRONE domain, and SET domain: LOC104592601, LOC104589235, LOC104595432, LOC104601646, LOC104594006
FKBP-type peptidyl-prolyl cis-trans isomerase: LOC104587427, LOC104592205, LOC104594304, LOC104597153, LOC104599774, LOC104608595, LOC104605259, LOC104610470
Pollen receptor-like kinase 1-6/SFR4-like, and Protein kinase domain: LOC104587911, LOC104597304, LOC104597296, LOC104602147, LOC104606954
Zinc finger, RING-H2-type, and L10-interacting MYB domain-containing protein: LOC104592732, LOC104597812, LOC104600502, LOC104609141, LOC104610643
Mixed, incl. Epidermal patterning factor proteins, and Stomagen: LOC104586287, LOC104589122, LOC104589386, LOC104586662, LOC104591184, LOC104592478, LOC104592445, LOC104595393, LOC104594521, LOC104596035, LOC104596612, LOC104596645, LOC104598723, LOC104600040, LOC104597871, LOC104598302, LOC104600758, LOC104600983, LOC104600675, LOC104600563, LOC104604398, LOC104609325, LOC104610620, LOC104611575, LOC104610898, LOC104611878, LOC104612230
Mixed, incl. Transcription factor FAMA/SPEECHLESS/MUTE, and MAP kinase kinase kinase activity: LOC104586287, LOC104589386, LOC104592478, LOC104596035, LOC104596645, LOC104600040, LOC104597871, LOC104600983, LOC104600563, LOC104609325, LOC104610620, LOC104610898, LOC104611878
Mixed, incl. MAP kinase kinase kinase activity, and Epidermal patterning factor proteins: LOC104592478, LOC104596035, LOC104600040, LOC104600563, LOC104609325, LOC104610620, LOC104610898, LOC104611878
Transcription factor FAMA/SPEECHLESS/MUTE, and Stomagen: LOC104586287, LOC104589386, LOC104596645, LOC104597871, LOC104600983
Epidermal patterning factor proteins, and Myb family transcription factor MPH1/MOF1: LOC104586662, LOC104591184, LOC104592445, LOC104595393, LOC104594521, LOC104600758, LOC104600675, LOC104604398, LOC104611575, LOC104612230
Mixed, incl. Myb family transcription factor MPH1/MOF1, and Epidermal patterning factor proteins: LOC104592445, LOC104600758, LOC104604398, LOC104611575, LOC104612230
Mixed, incl. Pla a 1-like, and Response to aluminum ion: LOC104590268, LOC104598596, LOC104599924, LOC104603936, LOC104606555, LOC104610086, LOC104607583, LOC104610337, LOC104607849, LOC104609875
Pla a 1-like, and Phytocyanin: LOC104590268, LOC104598596, LOC104607583, LOC104607849, LOC104609875
Mixed, incl. Wound healing, and Receptor serine/threonine kinase binding: LOC104585696, LOC104586349, LOC104587575, LOC104590016, LOC104591559, LOC104591462, LOC104593118, LOC104594797, LOC104591850, LOC104596472, LOC104592760, LOC104593105, LOC104596390, LOC104596975, LOC104600495, LOC104597121, LOC104600832, LOC104601099, LOC104601224, LOC104598139, LOC104602668, LOC104600833, LOC104604238, LOC104610062, LOC104611042, LOC104610846, LOC104613118, LOC104611595, LOC104611860, LOC104592840, LOC104612258
Mixed, incl. Wound healing, and Receptor serine/threonine kinase binding: LOC104585696, LOC104586349, LOC104587575, LOC104590016, LOC104591462, LOC104593118, LOC104594797, LOC104591850, LOC104596472, LOC104592760, LOC104593105, LOC104596975, LOC104600495, LOC104600832, LOC104601224, LOC104598139, LOC104602668, LOC104600833, LOC104604238, LOC104610062, LOC104611042, LOC104610846, LOC104613118, LOC104611595, LOC104611860, LOC104612258
Mixed, incl. Wound healing, and Receptor serine/threonine kinase binding: LOC104585696, LOC104586349, LOC104587575, LOC104590016, LOC104591462, LOC104593118, LOC104591850, LOC104596472, LOC104592760, LOC104593105, LOC104600495, LOC104600832, LOC104600833, LOC104604238, LOC104610062, LOC104611042, LOC104610846, LOC104611860, LOC104612258
Mixed, incl. Receptor serine/threonine kinase binding, and AT-hook motif nuclear-localized protein 15-29: LOC104590016, LOC104591462, LOC104593118, LOC104591850, LOC104596472, LOC104592760, LOC104593105, LOC104604238, LOC104611042, LOC104610846, LOC104611860, LOC104612258
Receptor serine/threonine kinase binding, and Forkhead associated domain: LOC104590016, LOC104596472, LOC104593105, LOC104604238, LOC104612258
Wound healing: LOC104585696, LOC104586349, LOC104600495, LOC104600833, LOC104610062
Protein WUSCHEL-like, and PLAC8 family: LOC104594797, LOC104596975, LOC104601224, LOC104602668, LOC104613118
Mostly uncharacterized, incl. CXXC motif containing zinc binding protein, eukaryotic, and ALOG domain: LOC104588215, LOC104586203, LOC104591889, LOC104592722, LOC104594887, LOC104596798, LOC104596099, LOC104598452, LOC104597294, LOC104602602, LOC104604188, LOC104604442, LOC104601531, LOC104602531, LOC104603011, LOC104608945, LOC104606338, LOC104608712, LOC104613471, LOC104591044, LOC109115341, LOC109115591
Mixed, incl. CXXC motif containing zinc binding protein, eukaryotic, and Carboxyterminal post-translational modifications of tubulin: LOC104588215, LOC104594887, LOC104596798, LOC104596099, LOC104598452, LOC104602602, LOC104604442, LOC104601531, LOC104603011, LOC104606338, LOC104608712, LOC104613471, LOC104591044
Regulator of chromosome condensation (RCC1) repeat, and Xylem development: LOC104594887, LOC104596099, LOC104602602, LOC104601531, LOC104603011, LOC104608712
ALOG domain, and Proline-rich receptor-like protein kinase PERK1-13-like: LOC104586203, LOC104591889, LOC104592722, LOC104597294, LOC104602531
Mixed, incl. Casparian strip, and Casparian strip membrane protein: LOC104589327, LOC104590531, LOC104595617, LOC104594578, LOC104597726, LOC104594655, LOC104598093, LOC104598110, LOC104599102, LOC104599207, LOC104599791, LOC104604171, LOC104603008, LOC104602987, LOC104603652, LOC109114827
Mixed, incl. Casparian strip, and PIP2/PIPL1: LOC104590531, LOC104595617, LOC104594655, LOC104599102, LOC104599791, LOC104603652, LOC109114827
Cell junction assembly, and Casparian strip membrane protein: LOC104589327, LOC104594578, LOC104599207, LOC104603008, LOC104602987
Mixed, incl. Synthesis of Lipoxins (LX), and B3 domain-containing transcription factor LEC2-like: LOC104588338, LOC104591518, LOC104594224, LOC104593061, LOC104590969, LOC104594084, LOC104597182, LOC104596657, LOC104597183, LOC104594431, LOC104598995, LOC104598118, LOC104599184, LOC104603036, LOC104604140, LOC104601351, LOC104602451, LOC104603662, LOC104606121, LOC104605071, LOC104605219, LOC104606614, LOC104607372, LOC104609510, LOC109114750, LOC104609455
Mixed, incl. Synthesis of Lipoxins (LX), and High-affinity nitrate transporter: LOC104591518, LOC104594224, LOC104593061, LOC104596657, LOC104598995, LOC104599184, LOC104603036, LOC104601351, LOC104606121, LOC104605071, LOC104605219, LOC104607372, LOC104609510
High-affinity nitrate transporter, and Aluminium activated malate transporter: LOC104591518, LOC104594224, LOC104593061, LOC104605071, LOC104607372, LOC104609510
Mixed, incl. Ribosomal protein L18, and Gibberellin regulated protein: LOC104588338, LOC104590969, LOC104594084, LOC104597182, LOC104597183, LOC104594431, LOC104598118, LOC104604140, LOC104602451, LOC104603662, LOC104606614, LOC109114750, LOC104609455
Mixed, incl. Cell division site, and Gibberellin regulated protein: LOC104588338, LOC104590969, LOC104594084, LOC104594431, LOC104606614
Ribosomal protein L18, and Cargo recognition for clathrin-mediated endocytosis: LOC104597183, LOC104598118, LOC104604140, LOC104602451, LOC109114750
Mostly uncharacterized, incl. Zinc-ribbon 15, and Cytochrome B561-related: LOC104586708, LOC104587062, LOC104591575, LOC104594942, LOC104596316, LOC104597359, LOC104594803, LOC104599081, LOC104599517, LOC104600706, LOC104601606, LOC104600705, LOC104604826, LOC104602410, LOC104603194, LOC104605534, LOC104588320, LOC104589328, LOC104590980, LOC104591902, LOC104600795
Mixed, incl. Zinc-ribbon 15, and Ethylene-responsive transcription factor: LOC104587062, LOC104591575, LOC104594942, LOC104597359, LOC104599517, LOC104601606, LOC104604826, LOC104603194, LOC104605534, LOC104590980, LOC104591902
Mostly uncharacterized, incl. DnaJ domain, conserved site: LOC104591575, LOC104594942, LOC104603194, LOC104605534, LOC104590980, LOC104591902
